Pentose phosphate pathway in Leptosomus discolor

Class: Carbohydrate degradation. Proteins placed by automatic annotation (unreviewed entries).

Sub-pathway: D-ribose 5-phosphate from D-ribulose 5-phosphate (non-oxidative stage)
Step 1 of 1: ribose-5-phosphate isomerase (EC 5.3.1.6). Genes: N330_01238 (A0A091Q554)
  aldehydo-D-ribose 5-phosphate = D-ribulose 5-phosphate [RHEA:14657]

Sub-pathway: D-glyceraldehyde 3-phosphate and beta-D-fructose 6-phosphate from D-ribose 5-phosphate and D-xylulose 5-phosphate (non-oxidative stage)
Step 2 of 3: transaldolase (EC 2.2.1.2). Genes: N330_07064 (A0A091PSN6)
  D-sedoheptulose 7-phosphate + D-glyceraldehyde 3-phosphate = D-erythrose 4-phosphate + beta-D-fructose 6-phosphate [RHEA:17053]
